A KEGG organism pathway
Organism: Streptacidiphilus sp. P02-A3a (Prokaryotes > Bacteria > Actinomycetota > Streptacidiphilus)
Projected from a reference pathway through KEGG orthologs, so not all of it need apply to this organism.

Genes:
secD (GXP74_14085): protein translocase subunit SecD [K03072]
secF (GXP74_14090): protein translocase subunit SecF [K03074]
secE (GXP74_35440): preprotein translocase subunit SecE [K03073]
secG (GXP74_31180): preprotein translocase subunit SecG [K03075]
secY (GXP74_35205): preprotein translocase subunit SecY [K03076]
yajC (GXP74_14080): preprotein translocase subunit YajC [K03210]
yidC (GXP74_40005): membrane protein insertase YidC [K03217]
secA (GXP74_06180): preprotein translocase subunit SecA [K03070; EC 7.4.2.8]
ftsY (GXP74_32990): signal recognition particle-docking protein FtsY [K03110]
ffh (GXP74_32960): signal recognition particle protein [K03106; EC 3.6.5.4]
GXP74_13215: Sec-independent protein translocase subunit TatA [K03116]
GXP74_15140: Sec-independent protein translocase subunit TatA [K03116]
tatA (GXP74_15185): Sec-independent protein translocase subunit TatA [K03116]
GXP74_05320: Sec-independent protein translocase subunit TatB [K03117]
GXP74_15165: Sec-independent protein translocase TatB [K03117]
tatC (GXP74_13220): twin-arginine translocase subunit TatC [K03118]

Name of this pathway: Bacterial secretion system - Streptacidiphilus sp. P02-A3a
KEGG pathway strh03070
Class: Environmental Information Processing > Membrane transport

Gram-negative bacteria secrete a wide range of proteins whose functions include biogenesis of organelles, such as pilli and flagella, nutrient acquisition, virulence, and efflux of drugs and other toxins. Six distinct secretion systems have been shown to mediate protein export through the inner and outer membranes of Gram-negative bacteria. These pathways are highly conserved throughout the Gram-negative bacterial species. In Gram-positive bacteria, secreted proteins are commonly translocated across the single membrane by the Sec pathway or the two-arginine (Tat) pathway.
